Virion - Lassa virus and SFTS virus - Ylistrum balloti (Ballot's saucer scallop)
KEGG pathway yba03273
Organism: Ylistrum balloti (Ballot's saucer scallop) (Eukaryotes > Animals > other Protostomes > Mollusks)
The steps and any description are KEGG's general ones. This genome's genes are matched to them by orthology.
Only part of this genome's gene assignments is listed here.
Class: Genetic Information Processing > Information processing in viruses

Genes
* 132550603: dystroglycan 1 [K06265]
* 132550764: lysosomal-associated membrane protein 1/2 [K06528]
* 132547820: perlucin-like [K06563]
* 132548189: perlucin-like protein [K06563]
* 132565241: C-type lectin domain family 4 member M-like [K06563]
* 132551601: myosin heavy chain, non-muscle-like isoform X1 [K10352]
* 132544753: protocadherin beta-11-like [K16498]
* 132545508: protocadherin beta-15-like [K16498]
* 132562830: protocadherin-11 X-linked-like [K16498]
